Pentose and glucuronate interconversion in Aestuariibaculum marinum

Class: Carbohydrate metabolism. Proteins placed by automatic annotation (unreviewed entries).

Member: mannonate dehydratase (EC 4.2.1.8). Genes: uxuA (ICJ85_02845, A0A8J6PZD4)
  D-mannonate = 2-dehydro-3-deoxy-D-gluconate + H2O [RHEA:20097]
Member: glucuronate isomerase (EC 5.3.1.12). Genes: uxaC (ICJ85_06670, A0A8J6PSH2)
  aldehydo-D-galacturonate = keto-D-tagaturonate [RHEA:27702]
  D-glucuronate = D-fructuronate [RHEA:13049]
